Pathway: Protein processing in endoplasmic reticulum - Enterocloster clostridioformis
KEGG pathway eclf04141
Organism: Enterocloster clostridioformis (Prokaryotes > Bacteria > Clostridia > Enterocloster)
Genes are placed on KEGG's reference pathway by orthology. The organism may not use every step.
Only part of this genome's gene assignments is listed here.
Class: Genetic Information Processing > Folding, sorting and degradation

[Genes]
- htpG (QMP25_13965): molecular chaperone HtpG [K04079]
- QMP25_16140: Hsp20/alpha crystallin family protein [K13993]
